L-methionine biosynthesis via salvage pathway in Durio zibethinus

Class: Amino-acid biosynthesis. Proteins placed by automatic annotation (unreviewed entries).

Sub-pathway: L-methionine from S-methyl-5-thio-alpha-D-ribose 1-phosphate
Step 1 of 6: S-methyl-5-thioribose-1-phosphate isomerase (EC 5.3.1.23). Genes: LOC111300383 (A0A6P5ZGY3), LOC111304161 (A0A6P5ZUC4)
  5-(methylsulfanyl)-alpha-D-ribose 1-phosphate = 5-(methylsulfanyl)-D-ribulose 1-phosphate [RHEA:19989]
Step 3 of 6: acireductone synthase (EC 3.1.3.77); methylthioribulose 1-phosphate dehydratase (EC 4.2.1.109). Genes: LOC111275846 (A0A6P5WM02), LOC111301689 (A0A6P5ZK48)
  5-methylsulfanyl-2,3-dioxopentyl phosphate + H2O = 1,2-dihydroxy-5-(methylsulfanyl)pent-1-en-3-one + phosphate [RHEA:21700]
  5-(methylsulfanyl)-D-ribulose 1-phosphate = 5-methylsulfanyl-2,3-dioxopentyl phosphate + H2O [RHEA:15549]
Step 5 of 6: acireductone dioxygenase (Ni(2+)-requiring) (EC 1.13.11.53); acireductone dioxygenase (Fe(2+)-requiring) (EC 1.13.11.54). Genes: LOC111306660 (A0A6P6A5V5), LOC111307352 (A0A6P6A8G6)
  1,2-dihydroxy-5-(methylsulfanyl)pent-1-en-3-one + O2 = 3-(methylsulfanyl)propanoate + CO + formate + 2 H(+) [RHEA:14161]
  1,2-dihydroxy-5-(methylsulfanyl)pent-1-en-3-one + O2 = 4-methylsulfanyl-2-oxobutanoate + formate + 2 H(+) [RHEA:24504]
Step 5 of 6: acireductone dioxygenase (Fe(2+)-requiring) (EC 1.13.11.54); acireductone dioxygenase (Ni(2+)-requiring) (EC 1.13.11.53). Genes: LOC111280206 (A0A6P5X4M0)
  1,2-dihydroxy-5-(methylsulfanyl)pent-1-en-3-one + O2 = 4-methylsulfanyl-2-oxobutanoate + formate + 2 H(+) [RHEA:24504]
  1,2-dihydroxy-5-(methylsulfanyl)pent-1-en-3-one + O2 = 3-(methylsulfanyl)propanoate + CO + formate + 2 H(+) [RHEA:14161]
